Organism: Flavihumibacter rivuli IMCC34838, genome GCF_018595685.2 (Bacteroidota); 15 of 15 orthologous groups of one pathway present.

- AccA, Acetyl-CoA carboxylase alpha subunit (COG0825; EC 6.4.1.2): KJS94_RS07745 (WP_214449456.1, 325 aa)
- AccB, Biotin carboxyl carrier protein (COG0511): KJS94_RS01350 (WP_214446963.1, 162 aa)
- AccC, Biotin carboxylase (COG0439; EC 6.3.4.14): KJS94_RS01355 (WP_214446964.1, 445 aa), KJS94_RS13480 (WP_214448002.1, 522 aa)
- AccD, Acetyl-CoA carboxylase beta subunit (COG0777; EC 6.4.1.2): KJS94_RS04685 (WP_214446155.1, 304 aa)
- FabD, Malonyl CoA-acyl carrier protein transacylase (COG0331; EC 2.3.1.39): KJS94_RS00930 (WP_214446883.1, 296 aa)
- FabH, 3-oxoacyl-[acyl-carrier-protein] synthase III (COG0332; EC 2.3.1.41;EC 2.3.1.180): KJS94_RS00960 (WP_214446889.1, 330 aa), KJS94_RS03080 (WP_214449142.1, 357 aa), KJS94_RS05670 (WP_214446343.1, 334 aa), KJS94_RS12205 (WP_214448945.1, 347 aa)
- FabG, 3-oxoacyl-[acyl-carrier-protein] reductase (COG1028; EC 1.1.1.100): KJS94_RS00775 (WP_214446853.1, 261 aa), KJS94_RS01720 (WP_214447031.1, 248 aa), KJS94_RS02105 (WP_214447102.1, 257 aa), KJS94_RS02130 (WP_214447107.1, 262 aa), KJS94_RS02150 (WP_239804255.1, 273 aa), KJS94_RS06135 (WP_214446431.1, 251 aa), KJS94_RS11345 (WP_214448648.1, 250 aa), KJS94_RS11385 (WP_214448640.1, 197 aa), KJS94_RS11850 (WP_214448875.1, 704 aa), KJS94_RS11975 (WP_214448900.1, 251 aa), KJS94_RS12025 (WP_239804152.1, 274 aa), KJS94_RS13995 (WP_214448101.1, 252 aa), KJS94_RS15560 (WP_214448515.1, 268 aa)
- FabA, 3-hydroxymyristoyl/3-hydroxydecanoyl-[acyl carrier protein] dehydratase (COG0764; EC 4.2.1.59): KJS94_RS17380 (WP_214449303.1, 469 aa)
- FabI, Enoyl-[acyl-carrier-protein] reductase (COG0623; EC 1.3.1.9): KJS94_RS08655 (WP_214447621.1, 272 aa)
- FabB, 3-oxoacyl-[acyl-carrier-protein] synthase (COG0304; EC 2.3.1.41): KJS94_RS10045 (WP_214447363.1, 417 aa)
- PaaJ, Acetyl-CoA acetyltransferase (COG0183; EC 2.3.1.9): KJS94_RS04770 (WP_214446172.1, 392 aa), KJS94_RS09205 (WP_214447517.1, 397 aa), KJS94_RS17555 (WP_214449335.1, 392 aa)
- FadB, 3-hydroxyacyl-CoA dehydrogenase (COG1250; EC 1.1.1.35): KJS94_RS00750 (WP_214446848.1, 297 aa), KJS94_RS15845 (WP_214448461.1, 279 aa), KJS94_RS16150 (WP_214448403.1, 211 aa), KJS94_RS18000 (WP_214446678.1, 792 aa)
- CaiD, Enoyl-CoA hydratase/carnithine racemase (COG1024; EC 4.2.1.17;EC 4.2.1.149): KJS94_RS09980 (WP_214447374.1, 259 aa), KJS94_RS11705 (WP_214448848.1, 257 aa), KJS94_RS13950 (WP_214448092.1, 261 aa), KJS94_RS18000 (WP_214446678.1, 792 aa)
- CaiA, Acyl-CoA dehydrogenase (COG1960; EC 1.3.99.-): KJS94_RS00795 (WP_214446857.1, 392 aa), KJS94_RS07155 (WP_214449394.1, 384 aa), KJS94_RS09685 (WP_214447427.1, 375 aa), KJS94_RS12755 (WP_214447867.1, 598 aa), KJS94_RS14905 (WP_214449514.1, 374 aa), KJS94_RS17415 (WP_214449310.1, 380 aa)
- AcpP, Acyl carrier protein (COG0236): KJS94_RS05275 (WP_214446270.1, 83 aa)

Pathway or system: Fatty acids biosynthesis.
